Naphthalene degradation - Halorussus gelatinilyticus
KEGG pathway haxz00626
Organism: Halorussus gelatinilyticus (Prokaryotes > Archaea > Methanobacteriota > Halorussus)
Genes are placed on KEGG's reference pathway by orthology. The organism may not use every step.
Class: Metabolism > Xenobiotics biodegradation and metabolism

[Reactions]
  1-Hydroxymethylnaphthalene => 1-Naphthaldehyde. 1-Hydroxymethylnaphthalene + NAD+ <=> 1-Naphthaldehyde + NADH + H+ (R06917, EC 1.1.1.1). Catalysed by alcohol dehydrogenase, propanol-preferring: M0R88_10230.
  (2-Naphthyl)methanol => 2-Naphthaldehyde. (2-Naphthyl)methanol + NAD+ <=> 2-Naphthaldehyde + NADH + H+ (R06927, EC 1.1.1.1). Catalysed by alcohol dehydrogenase, propanol-preferring: M0R88_10230.
